Pathway: Arginine biosynthesis - Vibrio aquimaris
KEGG pathway vaq00220
Organism: Vibrio aquimaris (Prokaryotes > Bacteria > other Gammaproteobacteria > Vibrio)
Projected from a reference pathway through KEGG orthologs, so not all of it need apply to this organism.
Only part of this genome's gene assignments is listed here.
Class: Metabolism > Amino acid metabolism

Ornithine biosynthesis, glutamate => ornithine (module M00028, complete in this genome)
Step 1: L-Glutamate => N-Acetyl-L-glutamate. Acetyl-CoA + L-Glutamate <=> CoA + N-Acetyl-L-glutamate (R00259, EC 2.3.1.1). Catalysed by argininosuccinate lyase / amino-acid N-acetyltransferase: argH (FIV01_01100); amino-acid N-acetyltransferase: argA (FIV01_03095).
Step 2: N-Acetyl-L-glutamate => N-Acetyl-L-glutamate 5-phosphate. ATP + N-Acetyl-L-glutamate <=> ADP + N-Acetyl-L-glutamate 5-phosphate (R02649, EC 2.7.2.8). Catalysed by acetylglutamate kinase: argB (FIV01_01090).
Step 3: N-Acetyl-L-glutamate 5-phosphate => N-Acetyl-L-glutamate 5-semialdehyde. N-Acetyl-L-glutamate 5-semialdehyde + Orthophosphate + NADP+ <=> N-Acetyl-L-glutamate 5-phosphate + NADPH + H+ (R03443, EC 1.2.1.38). Catalysed by N-acetyl-gamma-glutamyl-phosphate reductase: argC (FIV01_01085).
Step 4: N-Acetyl-L-glutamate 5-semialdehyde => N-Acetylornithine. N-Acetylornithine + 2-Oxoglutarate <=> N-Acetyl-L-glutamate 5-semialdehyde + L-Glutamate (R02283, EC 2.6.1.11). Catalysed by acetylornithine/N-succinyldiaminopimelate aminotransferase: aruC (FIV01_13475).
Step 5: N-Acetylornithine => L-Ornithine. N-Acetylornithine + H2O <=> Acetate + L-Ornithine (R00669, EC 3.5.1.16). Catalysed by acetylornithine deacetylase: argE (FIV01_01080).

Arginine biosynthesis, ornithine => arginine (module M00844, complete in this genome)
Step 1: Carbamoyl phosphate + L-Ornithine => L-Citrulline. Carbamoyl phosphate + L-Ornithine <=> Orthophosphate + L-Citrulline (R01398, EC 2.1.3.3). Catalysed by ornithine carbamoyltransferase: argF1 (FIV01_12775), argF2 (FIV01_13525).
Step 2: L-Citrulline + L-Aspartate => N-(L-Arginino)succinate. ATP + L-Citrulline + L-Aspartate <=> AMP + Diphosphate + N-(L-Arginino)succinate (R01954, EC 6.3.4.5). Catalysed by argininosuccinate synthase: argG (FIV01_01095).
Step 3: N-(L-Arginino)succinate => L-Arginine + Fumarate. N-(L-Arginino)succinate <=> Fumarate + L-Arginine (R01086, EC 4.3.2.1). Catalysed by argininosuccinate lyase / amino-acid N-acetyltransferase: argH.

Ornithine-ammonia cycle (module M00978, partly present)
Step 1: Ammonia => L-Glutamine. ATP + L-Glutamate + Ammonia <=> ADP + Orthophosphate + L-Glutamine (R00253, EC 6.3.1.2). Catalysed by glutamine synthetase: glnA (FIV01_00440).
Step 2: L-Glutamine => Carbamoyl phosphate. 2 ATP + L-Glutamine + HCO3- + H2O <=> 2 ADP + Orthophosphate + L-Glutamate + Carbamoyl phosphate (R00575, EC 6.3.5.5). Catalysed by carbamoyl-phosphate synthase large subunit: carB1 (FIV01_11730); carbamoyl-phosphate synthase small subunit: carA (FIV01_11735).
Step 3: Carbamoyl phosphate => L-Citrulline. Reaction R01398 (argF1, argF2), as in step 1 of module M00844.
Step 4: L-Citrulline => N-(L-Arginino)succinate. Reaction R01954 (argG), as in step 2 of module M00844.
Step 5: N-(L-Arginino)succinate => L-Arginine. Reaction R01086 (argH), as in step 3 of module M00844.
Step 6: L-Arginine => CO2 + Ammonia. Reaction R13308.

Further reactions
N-Acetyl-L-citrulline => L-Citrulline. N-Acetyl-L-citrulline + H2O <=> Acetate + L-Citrulline (R09107, EC 3.5.1.16). Catalysed by acetylornithine deacetylase: argE.
L-Glutamate <=> Ammonia. L-Glutamate + NAD+ + H2O <=> 2-Oxoglutarate + Ammonia + NADH + H+ (R00243, EC 1.4.1.2). Catalysed by glutamate dehydrogenase: gdhB (FIV01_07130).
Ammonia <=> Carbamoyl phosphate. ATP + Ammonia + HCO3- <=> ADP + Carbamoyl phosphate + H2O (R00150, EC 2.7.2.2). Catalysed by carbamate kinase: arcC1 (FIV01_13520).
L-Arginine <=> L-Citrulline. L-Arginine + H2O <=> L-Citrulline + Ammonia (R00552, EC 3.5.3.6). Catalysed by arginine deiminase: arcA2 (FIV01_12905), arcA3 (FIV01_13515).
L-Glutamine => Ammonia. L-Glutamine + H2O <=> L-Glutamate + Ammonia (R00256, EC 3.5.1.2, 6.3.5.5). Catalysed by glutaminase: glsA1 (FIV01_01910), glsA2 (FIV01_09990); carbamoyl-phosphate synthase large subunit: carB1; carbamoyl-phosphate synthase small subunit: carA.
2-Oxoglutarate => L-Glutamate. L-Alanine + 2-Oxoglutarate <=> Pyruvate + L-Glutamate (R00258, EC 2.6.1.2). Catalysed by alanine-synthesizing transaminase: alaA (FIV01_09685).
2-Oxoglutarate => L-Glutamate. L-Aspartate + 2-Oxoglutarate <=> Oxaloacetate + L-Glutamate (R00355, EC 2.6.1.1). Catalysed by aspartate aminotransferase: tyrB (FIV01_16365).

Modules complete in this genome
Ornithine biosynthesis, glutamate => ornithine (M00028)
Arginine biosynthesis, ornithine => arginine (M00844)
